Non-homologous end-joining - Micropruina glycogenica
KEGG pathway mgg03450
Organism: Micropruina glycogenica (Prokaryotes > Bacteria > Actinomycetota > Micropruina)
Derived from the reference map by orthology, which does not show that the pathway is active here.
Class: Genetic Information Processing > Replication and repair

[Genes]
- ku (MPLG2_1247): Non-homologous end joining protein Ku [K10979]
- ligD (MPLG2_2831): Multifunctional non-homologous end joining DNA repair protein LigD [K01971; EC 6.5.1.1]
- MPLG2_1235: DNA primase small subunit [K01971; EC 6.5.1.1]
